Roseitalea-porphyridii (paromita98/RECONSTRUCTION-OF-GENOME-SCALE-METABOLIC-MODEL): D-glucosaminate degradation
Organism: Roseitalea porphyridii
3 reactions and 1 gene.

1. 2-dehydro-3-deoxy-D-galactonate-6-phosphate D-glyceraldehyde-3-phosphate-lyase (pyruvate-forming) (rxn00783_c0), EC 4.1.2.55, 4.1.2.14
   2-Dehydro-3-deoxy-D-galactonate 6-phosphate <-> Pyruvate + Glyceraldehyde3-phosphate  (cytosol)
   KEGG R01064; MetaNetX MNXR97220

2. 2-dehydro-3-deoxy-D-gluconate-6-phosphate D-glyceraldehyde-3-phosphate-lyase (rxn03884_c0), EC 4.1.2.55, 4.1.2.14
   2-Keto-3-deoxy-6-phosphogluconate <-> Pyruvate + Glyceraldehyde3-phosphate  (cytosol)
   KEGG R05605; MetaNetX MNXR97897

3. D-4-Hydroxy-2-oxoglutarate glyoxylate-lyase (rxn15044_c0), EC 4.1.1.112, 4.1.1.3, 7.2.4.2
   (2R)-2-hydroxy-4-oxopentanedioate <-> Pyruvate + Glyoxalate  (cytosol)
   Genes: NZ_CP036532_1_3471193_3473034